One subsystem of EMBL GEMs Buchnera aphidicola str Ak Acyrthosiphon kondoi, a genome-scale metabolic model of Buchnera aphidicola str Ak Acyrthosiphon kondoi: 12 reactions and 15 genes.
The model file names no subsystems; reactions are grouped by the subsystem or pathway that their identifiers have in BiGG, VMH, KEGG or MetaCyc, so a group may be only a fragment of its pathway.

- Cys-Gly + H2O → L-Cysteine + Glycine in the cytosol. Alanyl aminopeptidase (cys-gly) (EC 3.4.13.18), encoded by WP_014499513.1 or WP_014499724.1.
- L-Cysteine → L-Alanine + Sulfur in the cytosol. Cysteine desulfurase, encoded by WP_014499724.1.
- ATP + GTP + H2O + Sulfate → Adenosine 5'-phosphosulfate + GDP + Phosphate + Diphosphate in the cytosol. Sulfate adenyltransferase (EC 2.7.7.4), encoded by WP_014499656.1 or (WP_014499561.1 and WP_014499562.1).
- Adenosine 5'-phosphosulfate + ATP → ADP + H+ + 3'-Phosphoadenylyl sulfate in the cytosol. Adenylyl-sulfate kinase (EC 2.7.1.25), encoded by WP_014499560.1.
- 3'-Phosphoadenylyl sulfate + Reduced thioredoxin → 2 H+ + Adenosine 3',5'-bisphosphate + Sulfite + Oxidized thioredoxin in the cytosol. Phosphoadenylyl-sulfate reductase (thioredoxin) (EC 1.8.4.8), encoded by WP_014499564.1 or WP_014499720.1 or (WP_014499564.1 and WP_014499720.1).
- H2O + Adenosine 3',5'-bisphosphate → AMP + Phosphate in the cytosol. 3',5'-bisphosphate nucleotidase (EC 3.1.3.7), encoded by WP_014499689.1.
- 5 H+ + 3 Nicotinamide adenine dinucleotide phosphate - reduced + Sulfite → 3 H2O + Hydrogen sulfide + 3 Nicotinamide adenine dinucleotide phosphate in the cytosol. Sulfite reductase  NADPH2 (EC 1.8.1.2), encoded by WP_014499565.1 and WP_014499566.1.
- O-Acetyl-L-serine + Hydrogen sulfide → Acetate + L-Cysteine + H+ in the cytosol. Cysteine synthase (EC 2.5.1.65), encoded by WP_014499234.1.
- Glutaredoxin (reduced) + 3'-Phosphoadenylyl sulfate → Glutaredoxin (oxidized) + 2 H+ + Adenosine 3',5'-bisphosphate + Sulfite in the cytosol. Phosphoadenylyl-sulfate reductase (glutaredoxin) (EC 1.8.4.8), encoded by WP_014499345.1 or WP_014499564.1 or (WP_014499345.1 and WP_014499564.1).
- Acetyl-CoA + L-Serine ⇌ O-Acetyl-L-serine + Coenzyme A in the cytosol. Serine O-acetyltransferase (EC 2.3.1.30), encoded by WP_014499223.1.
- O-Acetyl-L-serine + Thiosulfate → Acetate + S-Sulfo-L-cysteine in the cytosol. O-acetyl-L-serine sulfhydrylase (EC 2.5.1.47), encoded by WP_044005629.1.
- 2 Reduced glutathione + S-Sulfo-L-cysteine → L-Cysteine + Oxidized glutathione + H+ + Sulfite in the cytosol. S-sulfo-L-cysteine sulfite lyase, no gene assigned.

Subsystem: Cysteine Metabolism